Organism: Streptomyces triticiradicis. Proteins placed by automatic annotation (unreviewed entries).

Member: thymidylate synthase (FAD) (EC 2.1.1.148). Genes: thyX (F8144_43055, A0A7J5D1P4)
  dUMP + (6R)-5,10-methylene-5,6,7,8-tetrahydrofolate + NADPH + H(+) = dTMP + (6S)-5,6,7,8-tetrahydrofolate + NADP(+) [RHEA:29043]

Pathway: dTTP biosynthesis (pyrimidine metabolism) in Streptomyces triticiradicis.
